Organism: Eragrostis curvula
Source: MapMan bin assignment (PLAZA 5.0)

Genes assigned to this bin (2):
- EJB05_36585
- EJB05_17333

MapMan bin: RNA processing > organelle machinery > pre-mRNA splicing > plastidial RNA splicing > group-II intron splicing > cPTH splicing factor
Identifier: 16.11.4.1.1.10
Parent bin: RNA processing > organelle machinery > pre-mRNA splicing > plastidial RNA splicing > group-II intron splicing
